Organism: Trifolium pratense

Inferred computationally, by protein orthology, from the curated rice pathway; names of forms and residue numbers follow that pathway's proteins.

Steps (the source gives no order):

Step 1: eriodictyol+O2+alpha-ketoglutarate->dihydroquercetin+CO2+succinate
Equation: eriodictyol + O2 + 2OG => dihydroquercetin + CO2 + SUCCA
Compartment: cytosol
Enzyme or catalyst: Tp57577_TGAC_v2_gene39926, flavanone 3-dioxygenase activity (EC 1.14.11.9)
Where:
  2OG = 2-oxoglutarate(2-)
  dihydroquercetin = (+)-taxifolin
  SUCCA = succinate(2-)

Step 2: dihydrokaempferol + NADPH + H+ + O2 -> dihydroquercetin + NADP+ + H2O
Equation: dihydrokaempferol + NADPH + H+ + O2 => dihydroquercetin + NADP+ + H2O
Compartment: cytosol
Enzyme or catalyst: Homologues of flavonoid-3-hydroxylase (LOC_OS10G16974.1), flavonoid 3'-monooxygenase activity (EC 1.14.14.82)
Where:
  Homologues of flavonoid-3-hydroxylase (LOC_OS10G16974.1) = any of LOC123884828, Tp57577_TGAC_v2_gene12269, Tp57577_TGAC_v2_gene31145, Tp57577_TGAC_v2_gene40529

Participating genes (5): LOC123884828, Tp57577_TGAC_v2_gene12269, Tp57577_TGAC_v2_gene31145, Tp57577_TGAC_v2_gene39926, Tp57577_TGAC_v2_gene40529

These steps make up the pathway: Leucodelphinidin biosynthesis
Plant Reactome R-TPR-1119322; GO: obsolete leucoanthocyanidin biosynthetic process (GO:0051557)

Parent pathway: Secondary metabolism